L-threonine biosynthesis in Roseinatronobacter bogoriensis subsp. barguzinensis

Class: Amino-acid biosynthesis. Proteins placed by automatic annotation (unreviewed entries).

Sub-pathway: L-threonine from L-aspartate
Step 1 of 5: aspartate kinase (EC 2.7.2.4). Genes: BG454_06220 (A0A2K8K7P5)
  L-aspartate + ATP = 4-phospho-L-aspartate + ADP [RHEA:23776]
Step 2 of 5: aspartate-semialdehyde dehydrogenase (EC 1.2.1.11). Genes: asd (BG454_08000, A0A2K8KDI5)
  L-aspartate 4-semialdehyde + phosphate + NADP(+) = 4-phospho-L-aspartate + NADPH + H(+) [RHEA:24284]
Step 5 of 5: threonine synthase (EC 4.2.3.1). Genes: BG454_14070 (A0A2K8KKC1)
  O-phospho-L-homoserine + H2O = L-threonine + phosphate [RHEA:10840]

Not placed at a step:
Other members. Genes: BG454_05120 (A0A2K8KBJ9)
